MapMan bin: Protein translocation > nucleus > nucleocytoplasmic transport > Ran-activation accessory protein (RanBP1)
Species: Pisum sativum
Database: MapMan bin assignment (PLAZA 5.0)
Identifier: 23.5.1.5
Parent bin: Protein translocation > nucleus > nucleocytoplasmic transport

Genes assigned to this bin (4):
Psat0s1629g0160, Psat0s1629g0200, Psat0s904g0160, Psat6g190120
